MapMan bin: Redox homeostasis > ascorbate-based redox regulation > monodehydroascorbate reductase (MDAR)
Species: Allium sativum
Database: MapMan bin assignment (PLAZA 5.0)
Identifier: 10.5.2
Parent bin: Redox homeostasis > ascorbate-based redox regulation

Genes assigned to this bin (8):
- Asa0G00072
- Asa0G00073
- Asa0G03050
- Asa0G05211
- Asa5G00445
- Asa5G02324
- Asa5G02325
- Asa7G02482
